One subsystem of EMBL GEMs Caulobacter henricii CF287, a genome-scale metabolic model of Caulobacter henricii CF287: 3 reactions and 4 genes.
The model file names no subsystems; reactions are grouped by the subsystem or pathway that their identifiers have in BiGG, VMH, KEGG or MetaCyc, so a group may be only a fragment of its pathway.

1. L-alanine dehydrogenase, EC 1.4.1.1
   L-Alanine + H2O + Nicotinamide adenine dinucleotide -> H+ + Nicotinamide adenine dinucleotide - reduced + Ammonium + Pyruvate  (cytosol)
   Genes: WP_035081359.1

2. Ornithine transacetylase, EC 2.3.1.35
   N2-Acetyl-L-ornithine + L-Glutamate <-> N-Acetyl-L-glutamate + Ornithine  (cytosol)
   Genes: WP_035072574.1 or WP_035081572.1

3. Phenylacetate-CoA ligase (hydroxyphenylacetate), EC 6.2.1.-
   ATP + Coenzyme A + 4-Hydroxyphenylacetate -> AMP + Diphosphate + 4 Hydroxyphenylacetyl CoA C29H42N7O18P3S  (cytosol)
   Genes: WP_051964972.1

Genes: WP_035081359.1, WP_035072574.1, WP_035081572.1, WP_051964972.1

Subsystem: Amino Acid Metabolism